Organism: Alligator mississippiensis. Proteins placed by automatic annotation (unreviewed entries).

Member: glucosylceramidase (EC 3.2.1.45); galactosylceramidase (EC 3.2.1.46). Genes: Y1Q_0020688 (A0A151NGN7)
  a beta-D-glucosyl-(1<->1')-N-acylsphing-4-enine + H2O = an N-acylsphing-4-enine + D-glucose [RHEA:13269]
  cholesteryl 3-beta-D-glucoside + H2O = cholesterol + D-glucose [RHEA:11956]
  a beta-D-glucosyl-(1<->1')-N-acylsphing-4-enine + cholesterol = cholesteryl 3-beta-D-glucoside + an N-acylsphing-4-enine [RHEA:58264]
  a beta-D-galactosyl-(1<->1')-N-acylsphing-4-enine + H2O = D-galactose + an N-acylsphing-4-enine [RHEA:14297]
  1-(beta-D-galactosyl)-N-dodecanoylsphing-4-enine + cholesterol = cholesteryl 3-beta-D-galactoside + N-dodecanoylsphing-4-enine [RHEA:70255]
  a beta-D-galactosyl-(1<->1')-N-acylsphing-4-enine + cholesterol = cholesteryl 3-beta-D-galactoside + an N-acylsphing-4-enine [RHEA:70235]
  beta-D-glucosyl-N-(9Z-octadecenoyl)-sphing-4E-enine + cholesterol = N-(9Z-octadecenoyl)-sphing-4-enine + cholesteryl 3-beta-D-glucoside [RHEA:58324]
  beta-D-glucosyl-N-dodecanoylsphing-4-enine + cholesterol = N-dodecanoylsphing-4-enine + cholesteryl 3-beta-D-glucoside [RHEA:70307]
  beta-D-glucosyl-N-octanoylsphing-4E-enine + cholesterol = N-octanoylsphing-4-enine + cholesteryl 3-beta-D-glucoside [RHEA:70303]
  beta-D-glucosyl-(1<->1')-N-(15Z-tetracosenoyl)-sphing-4-enine + cholesterol = N-(15Z-tetracosenoyl)-sphing-4-enine + cholesteryl 3-beta-D-glucoside [RHEA:70315]
  beta-D-glucosyl-(1<->1)-N-octadecanoylsphing-4-enine + cholesterol = cholesteryl 3-beta-D-glucoside + N-octadecanoylsphing-4-enine [RHEA:70311]
  a beta-D-xylosyl-(1<->1')-N-acylsphing-4-enine + cholesterol = cholesteryl 3-beta-D-xyloside + an N-acylsphing-4-enine [RHEA:70239]
  beta-D-xylosyl-(1<->1')-N-(9Z-octadecenoyl)-sphing-4-enine + cholesterol = cholesteryl 3-beta-D-xyloside + N-(9Z-octadecenoyl)-sphing-4-enine [RHEA:70251]
Member: adrenodoxin-NADP(+) reductase (EC 1.18.1.6). Genes: FDXR (Y1Q_0016470, A0A151N2Y2)
  2 reduced [adrenodoxin] + NADP(+) + H(+) = 2 oxidized [adrenodoxin] + NADPH [RHEA:42312]
Member: glucosylceramidase (EC 3.2.1.45); galactosylceramidase (EC 3.2.1.46). Genes: GBA (Y1Q_0016955, A0A151N939)
  a beta-D-galactosyl-(1<->1')-N-acylsphing-4-enine + cholesterol = cholesteryl 3-beta-D-galactoside + an N-acylsphing-4-enine [RHEA:70235]
  a beta-D-glucosyl-(1<->1')-N-acylsphing-4-enine + cholesterol = cholesteryl 3-beta-D-glucoside + an N-acylsphing-4-enine [RHEA:58264]
  cholesteryl 3-beta-D-glucoside + H2O = cholesterol + D-glucose [RHEA:11956]
  beta-D-glucosyl-N-(9Z-octadecenoyl)-sphing-4E-enine + cholesterol = N-(9Z-octadecenoyl)-sphing-4-enine + cholesteryl 3-beta-D-glucoside [RHEA:58324]
  1-(beta-D-galactosyl)-N-dodecanoylsphing-4-enine + cholesterol = cholesteryl 3-beta-D-galactoside + N-dodecanoylsphing-4-enine [RHEA:70255]
  a beta-D-glucosyl-(1<->1')-N-acylsphing-4-enine + H2O = an N-acylsphing-4-enine + D-glucose [RHEA:13269]
  a beta-D-galactosyl-(1<->1')-N-acylsphing-4-enine + H2O = D-galactose + an N-acylsphing-4-enine [RHEA:14297]
  beta-D-xylosyl-(1<->1')-N-(9Z-octadecenoyl)-sphing-4-enine + cholesterol = cholesteryl 3-beta-D-xyloside + N-(9Z-octadecenoyl)-sphing-4-enine [RHEA:70251]
  beta-D-glucosyl-(1<->1)-N-octadecanoylsphing-4-enine + cholesterol = cholesteryl 3-beta-D-glucoside + N-octadecanoylsphing-4-enine [RHEA:70311]
  beta-D-glucosyl-N-dodecanoylsphing-4-enine + cholesterol = N-dodecanoylsphing-4-enine + cholesteryl 3-beta-D-glucoside [RHEA:70307]
  beta-D-glucosyl-N-octanoylsphing-4E-enine + cholesterol = N-octanoylsphing-4-enine + cholesteryl 3-beta-D-glucoside [RHEA:70303]
  beta-D-glucosyl-(1<->1')-N-(15Z-tetracosenoyl)-sphing-4-enine + cholesterol = N-(15Z-tetracosenoyl)-sphing-4-enine + cholesteryl 3-beta-D-glucoside [RHEA:70315]
  a beta-D-xylosyl-(1<->1')-N-acylsphing-4-enine + cholesterol = cholesteryl 3-beta-D-xyloside + an N-acylsphing-4-enine [RHEA:70239]
Other members. Genes: StAR (A1IGU2), STAR (Y1Q_0018155, A0A151NBT5), Y1Q_0022268 (A0A151NZV5)

Pathway: cholesterol metabolism (steroid metabolism) in Alligator mississippiensis.
